KBase model GCF_000015225.1, a genome-scale metabolic model of Thermofilum pendens Hrk 5: subsystems with one or two reactions
The model file names no subsystems; reactions are grouped by the subsystem or pathway that their identifiers have in BiGG, VMH, KEGG or MetaCyc, so a group may be only a fragment of its pathway.

1. 2-phenylacetamide amidohydrolase, EC 3.5.1.4
   H2O + H+ + 2-Phenylacetamide <-> NH3 + PACT  (cytosol)
   Genes: TPEN_RS06320
2. L-Phenylalanine:2-oxoglutarate aminotransferase, EC 2.6.1.1, 2.6.1.5, 2.6.1.57
   L-Glutamate + Phenylpyruvate -> 2-Oxoglutarate + L-Phenylalanine  (cytosol)
Subsystem: Phenylalanine metabolism

1. Lactose galactohydrolase, EC 3.2.1.108, 3.2.1.23
   H2O + LACT <-> D-Glucose + Galactose  (cytosol)
   Genes: bgaS and TPEN_RS07940 and bgaS
2. allantoate amidohydrolase, EC 3.5.3.9
   CO2 + 2 NH3 + Ureidoglycolate -> 2 H2O + 2 H+ + Allantoate  (cytosol)
Subsystem: Alternate Carbon Metabolism

1. diphosphate phosphohydrolase, EC 3.6.1.1
   H2O + PPi -> 2 Phosphate + H+  (cytosol)
   Genes: ppa
Subsystem: (aminomethyl)phosphonate degradation

1. O3-acetyl-L-serine:thiosulfate 2-amino-2-carboxyethyltransferase (reducing, L-cysteine-forming), EC 2.5.1.47, 2.5.1.49
   H2S2O3 + O-Acetyl-L-serine + trdrd -> Acetate + H+ + Sulfite + L-Cysteine + trdox  (cytosol)
   Genes: TPEN_RS08200
Subsystem: Cysteine Metabolism

1. H2Ot5
   H2O [cytosol] -> H2O [extracellular space]
Subsystem: Transport, Vacuolar

1. dihydroorotic acid (menaquinone-8), EC 1.3.3.1
   S-Dihydroorotate + Menaquinone 8 -> Orotate + Menaquinol 8  (cytosol)
   Genes: TPEN_RS05965 and TPEN_RS05970
Subsystem: Purine and Pyrimidine Biosynthesis

1. Undecaprenyl-diphospho-N-acetylmuramoyl-(N-acetylglucosamine)-, EC 6.3.1.2
   ATP + NH3 + Undecaprenyl-diphospho-N-acetylmuramoyl-(N-acetylglucosamine)-L-alanyl-D-glutamyl-L-lysyl-D-alanyl-D-alanine -> ADP + Phosphate + H+ + Undecaprenyl-diphospho-N-acetylmuramoyl-(N-acetylglucosamine)-L-alanyl-D-glutaminyl-L-lysyl-D-alanyl-D-alanine  (cytosol)
   Genes: TPEN_RS05605
Subsystem: Peptidoglycan Metabolism

1. Acylamide aminohydrolase, EC 3.5.1.4
   H2O + Benzamide -> NH3 + Benzoate  (cytosol)
   Genes: TPEN_RS06320
2. Anthranilate,NADPH:oxygen oxidoreductase (1,2-hydroxylating, deaminating, decarboxylating), EC 1.14.12.1
   NADP + CO2 + NH3 + Catechol -> NADPH + O2 + 3 H+ + Anthranilate  (cytosol)
Subsystem: Aminobenzoate degradation

1. acetyl-CoA:acetoacetyl-CoA C-acetyltransferase (thioester-hydrolysing, carboxymethyl-forming), EC 2.3.3.10, 4.1.3.5
   H2O + Acetyl-CoA + Acetoacetyl-CoA -> CoA + H+ + HMG-CoA  (cytosol)
   Genes: TPEN_RS03955
Subsystem: Synthesis and degradation of ketone bodies

1. (R,R)-Butane-2,3-diol:NAD+ oxidoreductase, EC 1.1.1.4
   NAD + BDOH <-> NADH + H+ + ACTN  (cytosol)
   Genes: iolM
Subsystem: Butanoate metabolism

1. Succinate:CoA ligase (ADP-forming), EC 6.2.1.5
   ATP + CoA + Succinate <-> ADP + Phosphate + Succinyl-CoA  (cytosol)
   Genes: sucD and TPEN_RS02680
Subsystem: Citrate cycle (TCA cycle)

1. 6-Amino-2-oxohexanoate cyclation
   2-Oxo-6-aminocaproate -> H2O + H+ + delta1-Piperideine-2-carboxylate  (cytosol)
Subsystem: Lysine degradation

1. fumarate reductase, EC 1.3.99.1
   Fumarate + Menaquinol 8 <-> Succinate + Menaquinone 8  (cytosol)
   Genes: TPEN_RS05790
2. fumarate reductase, EC 1.3.99.1
   Fumarate + 2-Demethylmenaquinol 8 <-> Succinate + 2-Demethylmenaquinone 8  (cytosol)
   Genes: TPEN_RS05790
Subsystem: Citric Acid Cycle

1. NADH dehydrogenase (ubiquinone-8 & 3.5 protons), EC 1.6.5.3
   NADH [cytosol] + 4.5 H+ [cytosol] + Ubiquinone-8 [cytosol] <-> NAD [cytosol] + 3.5 H+ [extracellular space] + Ubiquinol-8 [cytosol]
   Genes: TPEN_RS00710 or (TPEN_RS05540 and TPEN_RS05595 and nuoK and TPEN_RS05555 and TPEN_RS05550 and TPEN_RS05575 and TPEN_RS05560 and TPEN_RS05580 and TPEN_RS05590 and TPEN_RS05565 and TPEN_RS05525 and TPEN_RS05600 and nuoH and TPEN_RS05520)
Subsystem: Oxidoreduction of electron transfer metabolites

1. L-cysteinylglycine dipeptidase, EC 3.4.11.1, 3.4.11.2, 3.4.11.23
   H2O + Cys-Gly <-> Glycine + L-Cysteine  (cytosol)
   Genes: map or TPEN_RS01235 or TPEN_RS04335 or TPEN_RS04335
2. glutathione gamma-glutamylaminopeptidase, EC 2.3.2.2, 3.4.19.13
   L-Glutamate + Cys-Gly -> H2O + GSH  (cytosol)
Subsystem: Glutathione metabolism

1. L-lactate reversible transport via proton symport
   H+ [extracellular space] + L-Lactate [extracellular space] <-> H+ [cytosol] + L-Lactate [cytosol]
   Genes: TPEN_RS05350
2. calcium transport in/out via proton antiporter, EC 2.A.19.-.-
   Ca2+ [extracellular space] + H+ [cytosol] -> Ca2+ [cytosol] + H+ [extracellular space]
Subsystem: Transport, extracellular

1. dihydronicotinamide adenine dinucleotide-coenzyme Q reductase, EC 1.6.5.2, 1.6.5.3, 1.6.5.9
   NADH + H+ + Ubiquinone-8 -> NAD + Ubiquinol-8  (cytosol)
   Genes: TPEN_RS01125 and TPEN_RS08435 and TPEN_RS09195
2. fumarate reductase complex (i.e. FRD, involved in anaerobic respiration, repressed in aerobic respiration), EC 1.3.5.1, 1.3.99.1
   Succinate + Ubiquinone-8 <-> Fumarate + Ubiquinol-8  (cytosol)
   Genes: TPEN_RS05790
Subsystem: aerobic respiration I (cytochrome c)

1. ATP:glycerol 3-phosphotransferase, EC 2.7.1.30
   ATP + Glycerol <-> ADP + H+ + Glycerol-3-phosphate  (cytosol)
   Genes: TPEN_RS07035 and glpK
2. Glycerol:NAD+ oxidoreductase, EC 1.1.1.-, 1.1.1.1, 1.1.1.21
   NAD + Glycerol <-> NADH + H+ + D-Glyceraldehyde  (cytosol)
   Genes: TPEN_RS05190 and TPEN_RS04275
Subsystem: Glycerolipid metabolism

1. 2-oxoglutarate synthase (rev), EC 1.2.7.3
   CO2 + H+ + Succinyl-CoA + Reducedferredoxin <-> CoA + 2-Oxoglutarate + Oxidizedferredoxin  (cytosol)
   Genes: (TPEN_RS04415 and TPEN_RS07460) or (TPEN_RS04410 and TPEN_RS07455)
Subsystem: Central Metabolism

1. Succinate:(acceptor) oxidoreductase, EC 1.3.99.1
   Fumarate + FADH2 -> FAD + Succinate + H+  (cytosol)
   Genes: TPEN_RS05790
Subsystem: Carbon fixation pathways in prokaryotes

1. potassium transport out via proton antiport, EC 2.A.37.-.-
   H+ [extracellular space] + K+ [cytosol] <-> H+ [cytosol] + K+ [extracellular space]
   Genes: TPEN_RS06150
Subsystem: Channel-type facilitator

1. AMID5, EC 3.5.1.4
   H2O + Acrylamide -> NH3 + Acrylate  (cytosol)
   Genes: TPEN_RS06320
Subsystem: Styrene degradation

1. adenylate kinase (Inorganic triphosphate)
   AMP + Triphosphate <-> ADP + PPi  (cytosol)
   Genes: TPEN_RS00050 and TPEN_RS00830
Subsystem: Nucleotide Metabolism

1. arsenite transporter via uniport
   Arsenite [cytosol] <-> Arsenite [extracellular space]
   Genes: TPEN_RS07845
Subsystem: arsenic detoxification (mammals)

1. (S)-dihydroorotate:quinone oxidoreductase, EC 1.3.3.1, 1.3.5.2
   S-Dihydroorotate + Ubiquinone-8 -> Orotate + Ubiquinol-8  (cytosol)
   Genes: TPEN_RS05965 and TPEN_RS05970
Subsystem: superpathway of histidine, purine, and pyrimidine biosynthesis

1. Potassium uptake, EC 1.A.1.-.-
   K+ [extracellular space] <-> K+ [cytosol]
   Genes: TPEN_RS06145 and TPEN_RS07640
Subsystem: Transport, Outer Membrane Porin

1. D-Mannose 6-phosphate 1,6-phosphomutase, EC 5.4.2.8
   D-mannose-6-phosphate <-> D-Mannose1-phosphate  (cytosol)
   Genes: TPEN_RS04265 and TPEN_RS04180
Subsystem: Fructose and mannose metabolism

1. ATP:Sedoheptulose 7-phosphate 1-phosphotransferase, EC 2.7.1.11
   ATP + Sedoheptulose7-phosphate <-> ADP + H+ + Sedoheptulose 1,7-bisphosphate  (cytosol)
   Genes: TPEN_RS08420
Subsystem: sedoheptulose bisphosphate bypass

1. D1-pyrroline-5-carboxylate dehydrogenase, mitochondrial
   NADPH + L-Glutamate + 2 H+ -> H2O + NADP + L-Glutamate5-semialdehyde  (cytosol)
Subsystem: Proline Metabolism

1. Chorismate pyruvatemutase, EC 5.4.99.5
   Chorismate -> Prephenate  (cytosol)
2. prephenate hydro-lyase (decarboxylating; phenylpyruvate-forming), EC 4.2.1.51, 4.2.1.91
   H+ + Prephenate -> H2O + CO2 + Phenylpyruvate  (cytosol)
Subsystem: Phenylalanine, tyrosine and tryptophan biosynthesis

1. ketol-acid reductoisomerase (2-Acetolactate), EC 1.1.1.86
   NADPH + H+ + 2-Aceto-2-hydroxybutanoate -> NADP + 2,3-Dihydroxy-3-methylvalerate  (cytosol)
Subsystem: superpathway of branched chain amino acid biosynthesis

1. 5,6,7,8-Tetrahydrofolate:NADP+ oxidoreductase, EC 1.5.1.3
   NADPH + H+ + Dihydrofolate -> NADP + Tetrahydrofolate  (cytosol)
2. 10-formyltetrahydrofolate:NADP+ oxidoreductase, EC 1.5.1.6
   NADPH + CO2 + H+ + Tetrahydrofolate -> H2O + NADP + 10-Formyltetrahydrofolate  (cytosol)
Subsystem: One carbon pool by folate

1. propanoyl-CoA:glyoxylate C-propanoyltransferase (thioester-hydrolysing, 2-carboxyethyl-forming), EC 2.3.3.11
   CoA + H+ + 2-Hydroxyglutarate -> H2O + Glyoxalate + Propionyl-CoA  (cytosol)
Subsystem: C5-Branched dibasic acid metabolism

1. Fatty acid biosynthesis (n-C18:0)
   8 H2O + 16 NADP + 7 CO2 + 7 ACP + Octadecanoyl-ACP -> 16 NADPH + 15 H+ + Acetoacetyl-ACP + 7 Malonyl-acyl-carrierprotein-  (cytosol)
2. b-ketoacyl synthetase (n-C18:1)
   15 NADPH + Acetyl-CoA + 22 H+ + 8 Malonyl-CoA -> 7 H2O + 15 NADP + 9 CoA + 8 CO2 + octadecenoate  (cytosol)
Subsystem: Fatty acid synthesis

1. aryl-ester hydrolase, EC 3.1.1.-, 3.1.1.2
   Acetate + Quinol -> H2O + 4-Hydroxyphenylacetate  (cytosol)
Subsystem: Bisphenol degradation

1. 4-methyl-2-oxopentanoate:NAD+ oxidoreductase (CoA-mehtylpropanoylating), EC 1.2.1.25
   NADH + CO2 + Isovaleryl-CoA -> NAD + CoA + 4MOP  (cytosol)
Subsystem: L-leucine degradation I

1. ATP diphosphohydrolase (phosphate-forming), EC 3.6.1.5
   2 Phosphate + 3 H+ + UMP -> 2 H2O + UTP  (cytosol)
Subsystem: UTP and CTP dephosphorylation II

1. L-aspartate 1-carboxy-lyase (beta-alanine-forming), EC 4.1.1.11, 4.1.1.15
   L-Aspartate + H+ -> CO2 + beta-Alanine  (cytosol)
2. (R)-Pantoate:beta-alanine ligase (AMP-forming), EC 6.3.2.1
   ATP + beta-Alanine + Pantoate -> PPi + AMP + 2 H+ + PAN  (cytosol)
Subsystem: beta-Alanine metabolism

1. fatty-acid-CoA thioesterase (octadecenoate)
   H2O + Octadecenoyl-CoA -> CoA + 2 H+ + octadecenoate  (cytosol)
2. fatty-acyl-ACP hydrolase, EC 3.1.2.14
   ACP + tetradecenoate -> H2O + Tetradecenoyl-ACP  (cytosol)
Subsystem: Cell Envelope Biosynthesis

1. glycinamide ribonucleotide transformylase, EC 2.1.2.-
   ATP + Formate + GAR -> ADP + Phosphate + H+ + N-Formyl-GAR  (cytosol)
Subsystem: superpathway of purine nucleotides de novo biosynthesis II

1. L-Aspartate-4-semialdehyde hydro-lyase (adding pyruvate and cyclizing), EC 4.2.1.52
   Pyruvate + L-Aspartate4-semialdehyde -> 2 H2O + H+ + Dihydrodipicolinate  (cytosol)
Subsystem: L-lysine biosynthesis I

1. 1,4-dihydroxy-2-naphthoate octaprenyltransferase, EC 2.5.1.74
   1-4-Dihydroxy-2-naphthoate + Farnesylfarnesylgeraniol -> CO2 + PPi + 2-Demethylmenaquinol 8  (cytosol)
2. GTP 7,8-8,9-dihydrolase, EC 3.5.4.16
   H2O + GTP -> Formate + H+ + 7,8-Dihydroneopterin 3'-triphosphate  (cytosol)
Subsystem: superpathway of chorismate metabolism

1. acyl-CoA dehydrogenase (isovaleryl-CoA), EC 1.3.99.10
   NADH + H+ + Dimethylacryloyl-CoA -> NAD + Isovaleryl-CoA  (cytosol)
Subsystem: Valine, leucine, and isoleucine metabolism

1. nitrous-oxide:NAD+ oxidoreductase, EC 1.7.1.14
   H2O + NAD + Nitrous oxide -> NADH + H+ + 2 NO  (cytosol)
2. reduced ferredoxin:dinitrogen oxidoreductase (ATP-hydrolysing), EC 1.18.6.1
   16 ADP + 16 Phosphate + 2 NH3 + 6 H+ + 8 Oxidizedferredoxin + H2 -> 16 H2O + 16 ATP + N2 + 8 Reducedferredoxin  (cytosol)
Subsystem: Nitrogen metabolism

1. 4-Hydroxybenzaldehyde:NADP+ oxidoreductase, EC 1.2.1.7
   H2O + NADP + p-Hydroxybenzaldehyde -> NADPH + 2 H+ + 4-Hydroxybenzoate  (cytosol)
Subsystem: Toluene degradation

1. formaldehyde thf binding
   Formaldehyde + Tetrahydrofolate -> H2O + 5-10-Methylenetetrahydrofolate  (cytosol)
Subsystem: formaldehyde assimilation I (serine pathway)

1. pyruvate:2-oxobutanoate acetaldehydetransferase (decarboxylating), EC 2.2.1.6
   Pyruvate + H+ + 2-Oxobutyrate -> CO2 + 2-Aceto-2-hydroxybutanoate  (cytosol)
2. (R)-2,3-Dihydroxy-3-methylpentanoate hydro-lyase, EC 4.2.1.9
   2,3-Dihydroxy-3-methylvalerate -> H2O + 3MOP  (cytosol)
Subsystem: Valine, leucine and isoleucine biosynthesis

1. isochorismate pyruvate-lyase (salicylate-forming), EC 4.2.99.21
   Pyruvate + SALC -> Isochorismate  (cytosol)
Subsystem: Biosynthesis of siderophore group nonribosomal peptides

1. rxn11732, EC 1.1.1.95
   NADH + 2-Oxoglutarate + H+ -> NAD + 2-Hydroxyglutarate  (cytosol)
Subsystem: L-glutamate degradation V (via hydroxyglutarate)

1. uricase, EC 1.7.3.3
   CO2 + H2O2 + H+ + Allantoin -> 2 H2O + O2 + Urate  (cytosol)
Subsystem: Nucleotides and nucleic acids

1. D-arabinose-5-phosphate aldose-ketose-isomerase, EC 5.3.1.13
   D-Ribulose5-phosphate -> D-Arabinose5-phosphate  (cytosol)
Subsystem: superpathway of (Kdo)2-lipid A biosynthesis

1. trans-hexaprenyltranstransferase, EC 2.5.1.-, 2.5.1.30
   Isopentenyldiphosphate + all-trans-Hexaprenyl diphosphate -> PPi + H+ + all-trans-Heptaprenyl diphosphate  (cytosol)
Subsystem: Teichoic acid biosynthesis

1. rxn07757, EC 1.13.12.-
   H2O + NAD + Formaldehyde + XAN -> NADH + O2 + H+ + 3-Methylxanthine  (cytosol)
2. rxn07764, EC 1.13.12.-
   H2O + NADP + Formaldehyde + 3-Methylxanthine -> NADPH + O2 + H+ + Theophylline  (cytosol)
Subsystem: Caffeine metabolism

1. D-AlanineD-Alanine ligase (ADP-forming), EC 6.3.2.4
   ATP + 2 D-Alanine -> ADP + Phosphate + H+ + Ala-Ala  (cytosol)
Subsystem: D-Alanine metabolism

1. heptosyltransferase I (LPS core synthesis), EC 2.4.-.-
   3 H+ + kdo2-lipid a + ADP-L-glycero-D-manno-heptose -> ADP + heptosyl-kdo2-lipidA  (cytosol)
2. heptosyltransferase II (LPS core synthesis), EC 2.-.-.-
   ADP-L-glycero-D-manno-heptose + heptosyl-kdo2-lipidA -> ADP + heptosyl-heptosyl-kdo2-lipidA  (cytosol)
Subsystem: Lipid A-core biosynthesis (E. coli K-12)

1. salicylate,NADPH:oxygen oxidoreductase (5-hydroxylating), EC 1.14.13.-
   H2O + NADP + Gentisate -> NADPH + O2 + H+ + SALC  (cytosol)
Subsystem: Naphthalene degradation

1. salicylate synthase
   Pyruvate + SALC -> Chorismate  (cytosol)
Subsystem: Membrane Metabolism

1. diaminopimelate dehydrogenase
   NADPH + NH3 + 2 H+ + tetrahydrodipicolinate -> NADP + meso-2,6-Diaminopimelate  (cytosol)
Subsystem: Threonine and Lysine Metabolism

1. L-homocysteine hydrogen-sulfide-lyase (deaminating; 2-oxobutanoate-forming), EC 4.4.1.2
   NH3 + H+ + 2-Oxobutyrate + H2S -> H2O + Homocysteine  (cytosol)
Subsystem: Sulfur metabolism